# RNA processing > RNA modification > adenosine deamination

Organism: Hordeum vulgare
Source: MapMan bin assignment (PLAZA 5.0)

RNA processing > RNA modification > adenosine deamination > tRNA adenosine deaminase (TAD1) (1):
- Horvu_MOREX_2H01G775300

RNA processing > RNA modification > adenosine deamination > TAD2-TAD3 tRNA adenosine deaminase complex (3):
Horvu_MOREX_4H01G279400, Horvu_MOREX_5H01G280200, Horvu_MOREX_7H01G102500

Identifier: 16.5.1
Parent bin: RNA processing > RNA modification
Child terms with annotated genes: RNA processing > RNA modification > adenosine deamination > tRNA adenosine deaminase (TAD1) (1); RNA processing > RNA modification > adenosine deamination > TAD2-TAD3 tRNA adenosine deaminase complex (3)
